Organism: Ananas comosus
Source: MapMan bin assignment (PLAZA 5.0)

Genes assigned to this bin (1):
- LOC109727767 (pentatricopeptide repeat-containing protein At3g46790, chloroplastic)

MapMan bin: RNA processing > organelle machinery > RNA modification > C-to-U RNA editing > PPR-type RNA editing factor activities > RNA editing factor (CRR2)
Identifier: 16.11.3.3.4.62
Parent bin: RNA processing > organelle machinery > RNA modification > C-to-U RNA editing > PPR-type RNA editing factor activities
